Glycerol degradation via glycerol kinase pathway in Streptomyces melanosporofaciens

Class: Polyol metabolism. Proteins placed by automatic annotation (unreviewed entries).

Sub-pathway: sn-glycerol 3-phosphate from glycerol
Step 1 of 1: glycerol kinase (EC 2.7.1.30). Genes: glpK (SAMN04490356_0985, A0A1H4KUY7), glpK (SAMN04490356_6704, A0A1H4XII7), glpK (SAMN04490356_8113, A0A1H5A0D0), glpK (SAMN04490356_8420, A0A1H5AL32), glpK (SAMN04490356_9008, A0A1H5BRY7)
  glycerol + ATP = sn-glycerol 3-phosphate + ADP + H(+) [RHEA:21644]
